Pathway: RNA degradation - Aurantiacibacter gangjinensis
KEGG pathway egn03018
Organism: Aurantiacibacter gangjinensis (Prokaryotes > Bacteria > Alphaproteobacteria > Aurantiacibacter)
Genes are placed on KEGG's reference pathway by orthology. The organism may not use every step.
Class: Genetic Information Processing > Folding, sorting and degradation

Genes:
- BMF35_a1720: Adenosine (5')-pentaphospho-(5'')-adenosine pyrophosphohydrolase [K08311; EC 3.6.1.-]
- BMF35_a2030: Cytoplasmic axial filament protein CafA and Ribonuclease G [K08300; EC 3.1.26.12]
- BMF35_a1843: Enolase [K01689; EC 4.2.1.11]
- BMF35_a0084: Polyribonucleotide nucleotidyltransferase [K00962; EC 2.7.7.8]
- BMF35_a2115: ATP-dependent RNA helicase RhlE [K11927; EC 5.6.2.7]
- BMF35_a1937: 3'-to-5' exoribonuclease RNase R [K12573; EC 3.1.13.1]
- BMF35_a0874: DEAD-box ATP-dependent RNA helicase CshA [K05592; EC 5.6.2.7]
- BMF35_a0467: ATP-dependent DNA helicase RecQ [K03654; EC 5.6.2.4]
- BMF35_a0687: Transcription termination factor Rho [K03628]
- BMF35_a1992: Metallo-beta-lactamase family protein, RNA-specific [K12574; EC 3.1.-.-]
- BMF35_a1925: Chaperone protein DnaK [K04043]
- BMF35_a0917: Heat shock protein 60 family chaperone GroEL [K04077; EC 5.6.1.7]
- BMF35_a1873: RNA-binding protein Hfq / RNA-binding protein Hfq [K03666]
- BMF35_a1019: Polyphosphate kinase [K00937; EC 2.7.4.1]
- BMF35_a0375: Polyphosphate kinase 2 [K22468; EC 2.7.4.34]
- BMF35_a2350: tRNA nucleotidyltransferase [K00970; EC 2.7.7.19]
